Organism: Bacteroides faecichinchillae. Proteins placed by automatic annotation (unreviewed entries).

Sub-pathway: sulfite from sulfate
Step 1 of 3: sulfate adenylyltransferase (EC 2.7.7.4). Genes: cysN (SAMN05444349_13033, A0A1M5DQA6), cysD (SAMN05444349_13034, A0A1M5DQX2)
  sulfate + ATP + H(+) = adenosine 5'-phosphosulfate + diphosphate [RHEA:18133]
Step 2 of 3: adenylyl-sulfate kinase (EC 2.7.1.25). Genes: cysC (SAMN05444349_13035, A0A1M5DQG7)
  adenosine 5'-phosphosulfate + ATP = 3'-phosphoadenylyl sulfate + ADP + H(+) [RHEA:24152]

Pathway: hydrogen sulfide biosynthesis (sulfur metabolism) in Bacteroides faecichinchillae.
